Lipoprotein biosynthesis (signal peptide cleavage) in Parahaemophilus pittmaniae

Class: Protein modification. Proteins placed by automatic annotation (unreviewed entries).

Other members. Genes: lspA (NCTC13335_00409, A0A377IY58)
